# Phenylalanine, tyrosine and tryptophan biosynthesis - Methylomarinovum caldicuralii
KEGG pathway mcau00400
Organism: Methylomarinovum caldicuralii (Prokaryotes > Bacteria > other Gammaproteobacteria > Methylomarinovum)
Derived from the reference map by orthology, which does not show that the pathway is active here.
Class: Metabolism > Amino acid metabolism

## Shikimate pathway, phosphoenolpyruvate + erythrose-4P => chorismate (module M00022, complete in this genome)
1) Phosphoenolpyruvate + D-Erythrose 4-phosphate => 2-Dehydro-3-deoxy-D-arabino-heptonate 7-phosphate. Phosphoenolpyruvate + D-Erythrose 4-phosphate + H2O <=> 2-Dehydro-3-deoxy-D-arabino-heptonate 7-phosphate + Orthophosphate (R01826, EC 2.5.1.54). Catalysed by 3-deoxy-7-phosphoheptulonate synthase: MIT9_P1630.
2) 2-Dehydro-3-deoxy-D-arabino-heptonate 7-phosphate => 3-Dehydroquinate. 2-Dehydro-3-deoxy-D-arabino-heptonate 7-phosphate <=> 3-Dehydroquinate + Orthophosphate (R03083, EC 4.2.3.4). Catalysed by 3-dehydroquinate synthase: MIT9_P1667.
3) 3-Dehydroquinate <=> 3-Dehydroshikimate. 3-Dehydroquinate <=> 3-Dehydroshikimate + H2O (R03084, EC 4.2.1.10). Catalysed by 3-dehydroquinate dehydratase II: MIT9_P0244.
4) 3-Dehydroshikimate <=> Shikimate. Shikimate + NADP+ <=> 3-Dehydroshikimate + NADPH + H+ (R02413, EC 1.1.1.25). Catalysed by shikimate dehydrogenase: MIT9_P0601.
5) Shikimate => Shikimate 3-phosphate. ATP + Shikimate <=> ADP + Shikimate 3-phosphate (R02412, EC 2.7.1.71). Catalysed by shikimate kinase: MIT9_P1668.
6) Shikimate 3-phosphate <=> 5-O-(1-Carboxyvinyl)-3-phosphoshikimate. Phosphoenolpyruvate + Shikimate 3-phosphate <=> Orthophosphate + 5-O-(1-Carboxyvinyl)-3-phosphoshikimate (R03460, EC 2.5.1.19). Catalysed by 3-phosphoshikimate 1-carboxyvinyltransferase: MIT9_P1147.
7) 5-O-(1-Carboxyvinyl)-3-phosphoshikimate => Chorismate. 5-O-(1-Carboxyvinyl)-3-phosphoshikimate <=> Chorismate + Orthophosphate (R01714, EC 4.2.3.5). Catalysed by chorismate synthase: MIT9_P1642.

## Tryptophan biosynthesis, chorismate => tryptophan (module M00023, complete in this genome)
1) Chorismate => Anthranilate. Chorismate + Ammonia <=> Anthranilate + Pyruvate + H2O (R00985, EC 4.1.3.27). Catalysed by anthranilate synthase component I: MIT9_P1260; anthranilate synthase component II: MIT9_P1261. Alternatively: Chorismate + L-Glutamine <=> Anthranilate + Pyruvate + L-Glutamate (R00986, EC 4.1.3.27). Catalysed by anthranilate synthase component I: MIT9_P1260; anthranilate synthase component II: MIT9_P1261.
2) Anthranilate <=> N-(5-Phospho-D-ribosyl)anthranilate. N-(5-Phospho-D-ribosyl)anthranilate + Diphosphate <=> Anthranilate + 5-Phospho-alpha-D-ribose 1-diphosphate (R01073, EC 2.4.2.18). Catalysed by anthranilate phosphoribosyltransferase: MIT9_P1262.
3) N-(5-Phospho-D-ribosyl)anthranilate <=> 1-(2-Carboxyphenylamino)-1-deoxy-D-ribulose 5-phosphate (R03509, EC 5.3.1.24). Catalysed by phosphoribosylanthranilate isomerase: MIT9_P2600.
4) 1-(2-Carboxyphenylamino)-1-deoxy-D-ribulose 5-phosphate <=> Indoleglycerol phosphate. 1-(2-Carboxyphenylamino)-1-deoxy-D-ribulose 5-phosphate <=> Indoleglycerol phosphate + CO2 + H2O (R03508, EC 4.1.1.48). Catalysed by indole-3-glycerol phosphate synthase: MIT9_P1263.
5) Indoleglycerol phosphate <=> L-Tryptophan. L-Serine + Indoleglycerol phosphate <=> L-Tryptophan + D-Glyceraldehyde 3-phosphate + H2O (R02722, EC 4.2.1.20). Catalysed by tryptophan synthase alpha chain: MIT9_P2598; tryptophan synthase beta chain: MIT9_P2599.

## Tyrosine biosynthesis, chorismate => HPP => tyrosine (module M00025, partly present)
1) Chorismate <=> Prephenate (R01715, EC 5.4.99.5). Catalysed by chorismate mutase / prephenate dehydratase: MIT9_P1144.
2) Prephenate <=> 3-(4-Hydroxyphenyl)pyruvate. Prephenate + NAD+ <=> 3-(4-Hydroxyphenyl)pyruvate + CO2 + NADH + H+ (R01728, EC 1.3.1.12). Catalysed by prephenate dehydrogenase: MIT9_P1146.
3) 3-(4-Hydroxyphenyl)pyruvate <=> L-Tyrosine. L-Tyrosine + 2-Oxoglutarate <=> 3-(4-Hydroxyphenyl)pyruvate + L-Glutamate (R00734, EC 2.6.1.1, 2.6.1.9). Catalysed by aspartate aminotransferase: MIT9_P0821; histidinol-phosphate aminotransferase: MIT9_P1054, MIT9_P1145.

## Further reactions
- Prephenate => Phenylpyruvate. Prephenate <=> Phenylpyruvate + H2O + CO2 (R01373, EC 4.2.1.51). Catalysed by chorismate mutase / prephenate dehydratase: MIT9_P1144.
- Phenylpyruvate <=> L-Phenylalanine. L-Phenylalanine + 2-Oxoglutarate <=> Phenylpyruvate + L-Glutamate (R00694, EC 2.6.1.1, 2.6.1.9). Catalysed by aspartate aminotransferase: MIT9_P0821; histidinol-phosphate aminotransferase: MIT9_P1054, MIT9_P1145.
- L-Arogenate => L-Phenylalanine. L-Arogenate <=> L-Phenylalanine + H2O + CO2 (R00691, EC 4.2.1.51). Catalysed by chorismate mutase / prephenate dehydratase: MIT9_P1144.
- Indoleglycerol phosphate <=> Indole. Indoleglycerol phosphate <=> Indole + D-Glyceraldehyde 3-phosphate (R02340, EC 4.2.1.20). Catalysed by tryptophan synthase alpha chain: MIT9_P2598; tryptophan synthase beta chain: MIT9_P2599.
- Indole => L-Tryptophan. L-Serine + Indole <=> L-Tryptophan + H2O (R00674, EC 4.2.1.20). Catalysed by tryptophan synthase alpha chain: MIT9_P2598; tryptophan synthase beta chain: MIT9_P2599.

## Modules complete in this genome
- Shikimate pathway, phosphoenolpyruvate + erythrose-4P => chorismate (M00022)
- Tryptophan biosynthesis, chorismate => tryptophan (M00023)
